One subsystem of EMBL GEMs Cnuibacter physcomitrellae XA T, a genome-scale metabolic model of Cnuibacter physcomitrellae XA T: 13 reactions and 11 genes.
The model file names no subsystems; reactions are grouped by the subsystem or pathway that their identifiers have in BiGG, VMH, KEGG or MetaCyc, so a group may be only a fragment of its pathway.

- Glycolaldehyde + H2O + NAD+ -> Glycolate + 2 H+ + NADH in the cytosol. Glycolaldehyde dehydrogenase (EC 1.2.1.21), encoded by WP_085019394.1 or WP_085019696.1.
- ATP + 2 Amino 4 hydroxy 6 hydroxymethyl 7 8 dihydropteridine -> AMP + H+ + 2 Amino 4 hydroxy 6 hydroxymethyl 7 8 dihydropteridine diphosphate in the cytosol. 2-amino-4-hydroxy-6-hydroxymethyldihydropteridine diphosphokinase, encoded by WP_085018650.1.
- 4-Aminobenzoate + 2 Amino 4 hydroxy 6 hydroxymethyl 7 8 dihydropteridine diphosphate -> Dihydropteroate + Diphosphate in the cytosol. Dihydropteroate synthase (EC 2.5.1.15), encoded by WP_085018650.1 or WP_085019208.1.
- 7,8-Dihydrofolate + NADP+ <-> NADPH + Folate in the cytosol. Dihydrofolate reductase, no gene assigned.
- NADPH + Folate -> 7,8-Dihydrofolate + NADP+ in the cytosol. Folate reductase (EC 1.5.1.3), encoded by WP_085018702.1.
- 5-Formyltetrahydrofolate + H+ -> H2O + 5,10-Methenyltetrahydrofolate in the cytosol. Aminomethyltransferase (EC 2.1.2.10), encoded by WP_085021468.1.
- H2O + 5,10-Methenyltetrahydrofolate <-> 10-Formyltetrahydrofolate + H+ in the cytosol. Methenyltetrahydrofolate cyclohydrolase (EC 3.5.4.9), encoded by WP_085018828.1.
- 10-Formyltetrahydrofolate + H2O -> Formate + H+ + 5,6,7,8-Tetrahydrofolate in the cytosol. Formyltetrahydrofolate deformylase (EC 3.5.1.10), encoded by WP_085021354.1.
- Glycine + NAD+ + 5,6,7,8-Tetrahydrofolate -> CO2 + 5,10-Methylenetetrahydrofolate + NADH + Ammonium in the cytosol. Glycine Cleavage System (EC 2.1.2.10), encoded by WP_085019860.1.
- 5,10-Methylenetetrahydrofolate + NADP+ <-> 5,10-Methenyltetrahydrofolate + NADPH in the cytosol. Methylenetetrahydrofolate dehydrogenase (NADP) (EC 1.5.1.5), encoded by WP_085018828.1.
- H2O + 5,10-Methenyltetrahydrofolate -> 5-Formyltetrahydrofolate + H+ in the cytosol. Tetrahydrofolate aminomethyltransferase (EC 2.1.2.10), no gene assigned.
- 5-Formyltetrahydrofolate + ATP -> ADP + 5,10-Methenyltetrahydrofolate + Phosphate in the cytosol. 5 formethyltetrahydrofolate cyclo ligase (EC 6.3.3.2), encoded by WP_085018901.1.
- 5,10-Methylenetetrahydrofolate + NAD+ -> 5,10-Methenyltetrahydrofolate + NADH in the cytosol. Methylenetetrahydrofolate dehydrogenase  NAD (EC 1.5.1.15), encoded by WP_085017736.1 or WP_085018828.1.

Subsystem: Folate Metabolism